RNA biosynthesis > transcriptional regulation > WRKY transcription factor activity > WRKY-regulatory transcriptional co-factor (VQ)
Digitaria exilis, MapMan bin assignment (PLAZA 5.0)

Identifier: 15.5.22.2
Parent bin: RNA biosynthesis > transcriptional regulation > WRKY transcription factor activity

Genes assigned to this bin (5):
- Dexi5A01G0002770
- Dexi5B01G0002820
- Dexi9A01G0044690
- Dexi9B01G0026820
- DexiUA01G0008060
